Tricarboxylic acid cycle in Penicilliopsis zonata CBS 506.65

Class: Carbohydrate metabolism. Proteins placed by automatic annotation (unreviewed entries).

Sub-pathway: succinate from succinyl-CoA (ligase route)
Step 1 of 1: succinate--CoA ligase (ADP-forming) (EC 6.2.1.5). Genes: ASPZODRAFT_132436 (A0A1L9SH11), ASPZODRAFT_129146 (A0A1L9SP02)
  succinate + ATP + CoA = succinyl-CoA + ADP + phosphate [RHEA:17661]

Sub-pathway: fumarate from succinate (eukaryal route)
Step 1 of 1: succinate dehydrogenase (EC 1.3.5.1). Genes: ASPZODRAFT_130132 (A0A1L9SM96), ASPZODRAFT_126726 (A0A1L9SUM9)
  a quinone + succinate = fumarate + a quinol [RHEA:40523]

Not placed at a step:
Other members. Genes: ASPZODRAFT_1314200 (A0A1L9S5I2)
